# Secondary metabolism > terpenoids > carotenoid biosynthesis > carotenes > zeta-carotene desaturase (ZDS)

Organism: Amborella trichopoda
Source: MapMan bin assignment (PLAZA 5.0)

Genes assigned to this bin (1):
- ATR0737G142

Identifier: 9.1.6.1.4
Parent bin: Secondary metabolism > terpenoids > carotenoid biosynthesis > carotenes
